Organism: Bifidobacterium aquikefiri. Proteins placed by automatic annotation (unreviewed entries).

Sub-pathway: CoA from (R)-pantothenate
Step 1 of 5: pantothenate kinase (EC 2.7.1.33). Genes: coaX (BAQU_1209, A0A261G6R8)
  (R)-pantothenate + ATP = (R)-4'-phosphopantothenate + ADP + H(+) [RHEA:16373]
Step 4 of 5: pantetheine-phosphate adenylyltransferase (EC 2.7.7.3). Genes: coaD (BAQU_1379, A0A261G4B2)
  (R)-4'-phosphopantetheine + ATP + H(+) = 3'-dephospho-CoA + diphosphate [RHEA:19801]
Step 5 of 5: dephospho-CoA kinase (EC 2.7.1.24). Genes: coaE (BAQU_0905, A0A261G6K1)
  3'-dephospho-CoA + ATP = ADP + CoA + H(+) [RHEA:18245]

Pathway: coenzyme A biosynthesis (cofactor biosynthesis) in Bifidobacterium aquikefiri.
